Pyruvate fermentation in Klebsiella indica

Class: Fermentation. Proteins placed by automatic annotation (unreviewed entries).

Sub-pathway: formate from pyruvate
Step 1 of 1: formate C-acetyltransferase (EC 2.3.1.54). Genes: pflB (FE839_08830, A0A5R9LJC4)
  formate + acetyl-CoA = pyruvate + CoA [RHEA:11844]
